One subsystem of EMBL GEMs Allokutzneria albata DSM 44149, a genome-scale metabolic model of Allokutzneria albata DSM 44149: 11 reactions and 21 genes.
The model file names no subsystems; reactions are grouped by the subsystem or pathway that their identifiers have in BiGG, VMH, KEGG or MetaCyc, so a group may be only a fragment of its pathway.

reaction | equation | compartment | EC | gene rule | PMID
Alanyl aminopeptidase (cys-gly) | Cys-Gly + H2O => L-Cysteine + Glycine | cytosol | 3.4.13.18 | WP_030426507.1 or WP_030428718.1 | -
Cysteine synthase  Thiosulfate | O-Acetyl-L-serine + Reduced thioredoxin + Thiosulfate <=> Acetate + L-Cysteine + H+ + Sulfite + Oxidized thioredoxin | cytosol | 2.5.1.47, 2.5.1.49, 4.2.99.8 | - | -
Cysteine Desulfhydrase | L-Cysteine + H2O => Hydrogen sulfide + Ammonium + Pyruvate | cytosol | 4.4.1.8 | WP_030431550.1 or WP_043811585.1 or WP_052407114.1 | -
Cysteine synthase | O-Acetyl-L-serine + Hydrogen sulfide => Acetate + L-Cysteine + H+ | cytosol | 2.5.1.65 | WP_030426640.1 or WP_030427306.1 or WP_030428890.1 or WP_030431037.1 or WP_030431812.1 | -
Sulfite reductase  NADPH2 | 5 H+ + 3 NADPH + Sulfite => 3 H2O + Hydrogen sulfide + 3 NADP+ | cytosol | 1.8.1.2 | WP_030431620.1 | -
Sulfate adenyltransferase | ATP + GTP + H2O + Sulfate => Adenosine 5'-phosphosulfate + GDP + Phosphate + Diphosphate | cytosol | 2.7.7.4 | WP_030427391.1 or (WP_030426399.1 and WP_030426400.1) | -
Adenylyl-sulfate kinase | Adenosine 5'-phosphosulfate + ATP => ADP + H+ + 3'-Phosphoadenylyl sulfate | cytosol | 2.7.1.25 | WP_081900316.1 or (WP_030426399.1 and WP_030426400.1) | -
Phosphoadenylyl-sulfate reductase (thioredoxin) | 3'-Phosphoadenylyl sulfate + Reduced thioredoxin => 2 H+ + Adenosine 3',5'-bisphosphate + Sulfite + Oxidized thioredoxin | cytosol | 1.8.4.8 | WP_030426398.1 or WP_030427874.1 or WP_030429358.1 | -
3',5'-bisphosphate nucleotidase | H2O + Adenosine 3',5'-bisphosphate => AMP + Phosphate | cytosol | 3.1.3.7 | WP_030430636.1 | -
Serine O-acetyltransferase | Acetyl-CoA + L-Serine <=> O-Acetyl-L-serine + CoA | cytosol | 2.3.1.30 | WP_030429329.1 | -
O-acetyl-L-serine sulfhydrylase | O-Acetyl-L-serine + Thiosulfate => Acetate + S-Sulfo-L-cysteine | cytosol | 2.5.1.47 | WP_081900209.1 | -

Subsystem: Cysteine Metabolism